Pathway: Bacterial secretion system - Mycoplasma crocodyli
KEGG pathway mcd03070
Organism: Mycoplasma crocodyli (Prokaryotes > Bacteria > Mycoplasmatota > Mycoplasma)
Genes are placed on KEGG's reference pathway by orthology. The organism may not use every step.
Class: Environmental Information Processing > Membrane transport

Gram-negative bacteria secrete a wide range of proteins whose functions include biogenesis of organelles, such as pilli and flagella, nutrient acquisition, virulence, and efflux of drugs and other toxins. Six distinct secretion systems have been shown to mediate protein export through the inner and outer membranes of Gram-negative bacteria. These pathways are highly conserved throughout the Gram-negative bacterial species. In Gram-positive bacteria, secreted proteins are commonly translocated across the single membrane by the Sec pathway or the two-arginine (Tat) pathway.

Genes:
- secDF (MCRO_0266): putative preprotein translocase, SecDF subunit [K12257]
- MCRO_0160: conserved hypothetical protein [K03075]
- secY (MCRO_0149): preprotein translocase, SecY subunit [K03076]
- yajC (MCRO_0396): probable preprotein translocase, YajC subunit [K03210]
- MCRO_0755: 60 kDa inner membrane protein [K03217]
- secA (MCRO_0387): preprotein translocase, SecA subunit [K03070; EC 7.4.2.8]
- ftsY (MCRO_0658): signal recognition particle-docking protein FtsY [K03110]
- ffh (MCRO_0739): signal recognition particle protein [K03106; EC 3.6.5.4]
